A KEGG organism pathway
Organism: Bacillus kandeliae (Prokaryotes > Bacteria > Bacilli > Bacillus)
The steps and any description are KEGG's general ones. This genome's genes are matched to them by orthology.
Only part of this genome's gene assignments is listed here.

Reactions
* (S)-Methylmalonyl-CoA <=> (R)-Methylmalonyl-CoA. (R)-Methylmalonyl-CoA <=> (S)-Methylmalonyl-CoA (R02765, EC 5.1.99.1). Catalysed by methylmalonyl-CoA/ethylmalonyl-CoA epimerase: mce (WDJ61_11890).
* Oxaloacetate + Propanoyl-CoA <=> 2-Methylcitrate. 2-Methylcitrate + CoA <=> Propanoyl-CoA + Oxaloacetate + H2O (R00931, EC 2.3.3.5). Catalysed by 2-methylcitrate synthase: citZ (WDJ61_13585).
* (Z)-But-2-ene-1,2,3-tricarboxylate <=> (2S,3R)-3-Hydroxybutane-1,2,3-tricarboxylate. (2S,3R)-3-Hydroxybutane-1,2,3-tricarboxylate <=> (Z)-But-2-ene-1,2,3-tricarboxylate + H2O (R04425, EC 4.2.1.99). Catalysed by aconitate hydratase A / 2-methylisocitrate dehydratase: acnA (WDJ61_07610).
* (2S,3R)-3-Hydroxybutane-1,2,3-tricarboxylate <=> Succinate. (2S,3R)-3-Hydroxybutane-1,2,3-tricarboxylate <=> Pyruvate + Succinate (R00409, EC 4.1.3.30). Catalysed by isocitrate/methylisocitrate lyase: aceA (WDJ61_02760).
* Enzyme N6-(dihydrolipoyl)lysine => Enzyme N6-(lipoyl)lysine. Enzyme N6-(dihydrolipoyl)lysine + NAD+ <=> Enzyme N6-(lipoyl)lysine + NADH + H+ (R07618, EC 1.8.1.4). Catalysed by dihydrolipoyl dehydrogenase: lpdA (WDJ61_06100), lpdA (WDJ61_11955).
* beta-Alanine <=> 3-Oxopropanoate. beta-Alanine + 2-Oxoglutarate <=> 3-Oxopropanoate + L-Glutamate (R00908, EC 2.6.1.19). Catalysed by 4-aminobutyrate aminotransferase / (S)-3-amino-2-methylpropionate transaminase / 5-aminovalerate transaminase: gabT (WDJ61_14570).
* Acetyl-CoA => Malonyl-CoA. ATP + Acetyl-CoA + HCO3- <=> ADP + Orthophosphate + Malonyl-CoA (R00742, EC 6.4.1.2). Catalysed by acetyl-CoA carboxylase carboxyl transferase subunit beta: accD (WDJ61_13620); acetyl-CoA carboxylase biotin carboxyl carrier protein: WDJ61_07340.
* Succinate <=> Succinyl-CoA. ATP + Succinate + CoA <=> ADP + Orthophosphate + Succinyl-CoA (R00405, EC 6.2.1.5). Catalysed by succinyl-CoA synthetase alpha subunit: sucD (WDJ61_06745); succinyl-CoA synthetase beta subunit: sucC (WDJ61_06740).
* 2-Hydroxybutanoic acid <=> 2-Oxobutanoate. 2-Hydroxybutanoic acid + NAD+ <=> 2-Oxobutanoate + NADH + H+ (R01000, EC 1.1.1.27). Catalysed by L-lactate dehydrogenase: WDJ61_18100.
* Glycerone phosphate => Methylglyoxal. Glycerone phosphate <=> Methylglyoxal + Orthophosphate (R01016, EC 4.2.3.3). Catalysed by methylglyoxal synthase: mgsA (WDJ61_11010).

The pathway described above: Propanoate metabolism - Bacillus kandeliae
KEGG pathway bkn00640
Class: Metabolism > Carbohydrate metabolism
